One subsystem of EMBL GEMs Marinomonas ushuaiensis DSM 15871, a genome-scale metabolic model of Marinomonas ushuaiensis DSM 15871: 15 reactions and 17 genes.
The model file names no subsystems; reactions are grouped by the subsystem or pathway that their identifiers have in BiGG, VMH, KEGG or MetaCyc, so a group may be only a fragment of its pathway.

1. Phosphoribosylpyrophosphate synthetase, EC 2.7.6.1
   ATP + Alpha-D-Ribose 5-phosphate ⇌ AMP + H+ + 5-Phospho-alpha-D-ribose 1-diphosphate  (cytosol)
   Genes: WP_036161691.1 or WP_036163856.1

2. ATP phosphoribosyltransferase, EC 2.4.2.17
   ATP + 5-Phospho-alpha-D-ribose 1-diphosphate → Diphosphate + 1-(5-Phosphoribosyl)-ATP  (cytosol)
   Genes: WP_036159399.1

3. Phosphoribosyl-ATP pyrophosphatase, EC 3.6.1.31
   H2O + 1-(5-Phosphoribosyl)-ATP → H+ + Diphosphate + 1-(5-Phosphoribosyl)-AMP  (cytosol)
   Genes: WP_036158718.1 or WP_036160011.1

4. Phosphoribosyl-AMP cyclohydrolase, EC 3.5.4.19
   H2O + 1-(5-Phosphoribosyl)-AMP → 1-(5-Phosphoribosyl)-5-[(5-phosphoribosylamino)methylideneamino]imidazole-4-carboxamide  (cytosol)
   Genes: WP_036160011.1

5. 1-(5-phosphoribosyl)-5-[(5-phosphoribosylamino)methylideneamino)imidazole-4-carboxamide isomerase, EC 5.3.1.16
   1-(5-Phosphoribosyl)-5-[(5-phosphoribosylamino)methylideneamino]imidazole-4-carboxamide ⇌ 5-[(5-phospho-1-deoxyribulos-1-ylamino)methylideneamino]-1-(5-phosphoribosyl)imidazole-4-carboxamide  (cytosol)
   Genes: WP_036160337.1

6. Imidazole-glycerol-3-phosphate synthase, EC 4.1.3.-
   L-Glutamine + 5-[(5-phospho-1-deoxyribulos-1-ylamino)methylideneamino]-1-(5-phosphoribosyl)imidazole-4-carboxamide → 5-Amino-1-(5-Phospho-D-ribosyl)imidazole-4-carboxamide + D-erythro-1-(Imidazol-4-yl)glycerol 3-phosphate + L-Glutamate + H+  (cytosol)
   Genes: WP_036158736.1 and WP_036158739.1

7. Imidazoleglycerol-phosphate dehydratase, EC 4.2.1.19
   D-erythro-1-(Imidazol-4-yl)glycerol 3-phosphate → H2O + 3-(Imidazol-4-yl)-2-oxopropyl phosphate  (cytosol)
   Genes: WP_036158742.1

8. Histidinol-phosphate transaminase, EC 2.6.1.9
   L-Glutamate + 3-(Imidazol-4-yl)-2-oxopropyl phosphate → 2-Oxoglutarate + L-Histidinol phosphate  (cytosol)
   Genes: WP_036161632.1

9. Histidinol-phosphatase, EC 3.1.3.15
   H2O + L-Histidinol phosphate → L-Histidinol + Phosphate  (cytosol)
   Genes: WP_036157764.1

10. Histidinol dehydrogenase, EC 1.1.1.23
   H2O + L-Histidinol + 2 Nicotinamide adenine dinucleotide → 3 H+ + L-Histidine + 2 Nicotinamide adenine dinucleotide - reduced  (cytosol)
   Genes: WP_036159397.1

11. Histidase r, EC 4.3.1.3
   L-Histidine → Ammonium + Urocanate  (cytosol)
   Genes: WP_036158968.1

12. Urocanase, EC 4.2.1.49
   H2O + Urocanate → 4-Imidazolone-5-propanoate  (cytosol)
   Genes: WP_036158966.1

13. Imidazolonepropionase, EC 3.5.2.7
   H2O + 4-Imidazolone-5-propanoate → H+ + N-Formimidoyl-L-glutamate  (cytosol)
   Genes: WP_036158970.1

14. FORGLUIH, EC 3.5.3.13
   2 H+ + H2O + N-Formimidoyl-L-glutamate → Ammonia + N-Formyl-L-glutamate  (cytosol)
   Genes: WP_051436073.1

15. N-Formyl-L-glutamate amidohydrolase, EC 3.5.1.68
   H2O + N-Formyl-L-glutamate → Formate + L-Glutamate + 2 H+  (cytosol)
   Genes: WP_051436074.1

Subsystem: Histidine metabolism